Redox homeostasis > thiol-based redox regulation > thioredoxin reductase activities > ferredoxin-dependent thioredoxin reductase (FTR) complex
Oryza brachyantha, MapMan bin assignment (PLAZA 5.0)

Identifier: 10.4.1.2
Parent bin: Redox homeostasis > thiol-based redox regulation > thioredoxin reductase activities
Child terms with annotated genes: Redox homeostasis > thiol-based redox regulation > thioredoxin reductase activities > ferredoxin-dependent thioredoxin reductase (FTR) complex > subunit alpha (2); Redox homeostasis > thiol-based redox regulation > thioredoxin reductase activities > ferredoxin-dependent thioredoxin reductase (FTR) complex > subunit beta (1)

Redox homeostasis > thiol-based redox regulation > thioredoxin reductase activities > ferredoxin-dependent thioredoxin reductase (FTR) complex > subunit alpha (2):
OB02G32750 OB04G26550

Redox homeostasis > thiol-based redox regulation > thioredoxin reductase activities > ferredoxin-dependent thioredoxin reductase (FTR) complex > subunit beta (1):
OB10G10040
